Pyrimidine metabolism in Anaeromassilibacillus sp. Marseille-P3371 / Clostridia bacterium UC5.1-1E11 (metagenomic species pangenome msp_0370)
Subsystem of Gut microbiome atlas model msp_0370, a genome-scale metabolic model of Anaeromassilibacillus sp. Marseille-P3371 / Clostridia bacterium UC5.1-1E11 (metagenomic species pangenome msp_0370). It holds 57 reactions.
The model file names no subsystems; reactions are grouped by the subsystem or pathway that their identifiers have in BiGG, VMH, KEGG or MetaCyc, so a group may be only a fragment of its pathway.

1. rxn00107, EC 2.7.4.6
   ATP + 2'-Deoxy-5-hydroxymethylcytidine-5'-diphosphate <-> ADP + 2'-Deoxy-5-hydroxymethylcytidine-5'-triphosphate  (cytosol)

2. ATP:nucleoside-diphosphate phosphatransferase, EC 2.7.4.6
   ATP + UDP <-> ADP + UTP  (cytosol)

3. UTP:cytidine 5'-phosphotransferase, EC 2.7.1.48
   UTP + Cytidine -> UDP + CMP  (cytosol)

4. UTP:ammonia ligase(ADP-forming), EC 6.3.4.2
   ATP + NH3 + UTP <-> ADP + Phosphate + CTP + 2 H+  (cytosol)

5. CTP pyrophosphohydrolase, EC 3.6.1.8
   H2O + CTP -> PPi + CMP  (cytosol)

6. ATP:nucleoside-diphosphate phosphatransferase, EC 2.7.4.6
   ATP + CDP <-> ADP + CTP  (cytosol)

7. UTP:ammonia ligase(ADP-forming), EC 6.3.4.2
   H2O + ATP + L-Glutamine + UTP -> ADP + Phosphate + L-Glutamate + CTP + 2 H+  (cytosol)

8. Uridine triphosphate pyrophosphohydrolase, EC 3.6.1.8, 3.6.1.19
   H2O + UTP -> PPi + UMP  (cytosol)

9. ATP:nucleoside-phosphate phosphotransferase, EC 2.7.4.4, 2.7.4.14, 2.7.4.22, 2.7.4.-
   ATP + UMP <-> ADP + UDP  (cytosol)

10. Uridine 5'-monophosphate phosphohydrolase, EC 3.1.3.5, 3.1.3.5
   H2O + UMP -> Phosphate + H+ + Uridine  (cytosol)

11. ATP:uridine 5'-phosphotransferase, EC 2.7.1.48
   ATP + Uridine -> ADP + UMP  (cytosol)

12. Orotidine-5'-phosphate carboxy-lyase, EC 4.1.1.23
   H+ + Orotidylic acid <-> CO2 + UMP  (cytosol)

13. UTP:uridine 5'-phosphotransferase, EC 2.7.1.48
   UTP + Uridine -> UDP + UMP  (cytosol)

14. GTP:uridine 5'-phosphotransferase, EC 2.7.1.48
   GTP + Uridine -> GDP + UMP  (cytosol)

15. ITP:uridine 5'-phosphotransferase, EC 2.7.1.48
   ITP + Uridine -> IDP + UMP  (cytosol)

16. Uridine:orthophosphate ribosyltransferase, EC 2.4.2.2, 2.4.2.3
   Phosphate + H+ + Uridine <-> Uracil + Ribose 1-phosphate  (cytosol)

17. UMP:pyrophosphate phosphoribosyltransferase, EC 2.4.2.9
   Uracil + PRPP -> PPi + UMP  (cytosol)

18. 5,6-Dihydrouracil:NAD+ oxidoreductase, EC 1.3.1.1
   NADH + H+ + Uracil -> NAD + Hydrouracil  (cytosol)

19. deoxyuridine:orthophosphate 2-deoxy-D-ribosyltransferase, EC 2.4.2.1, 2.4.2.4, 2.4.2.23, 2.4.2.2
   Phosphate + H+ + Deoxyuridine <-> Uracil + deoxyribose-1-phosphate  (cytosol)

20. Thymidine:orthophosphate deoxyribosyltransferase, EC 2.4.2.4
   Phosphate + H+ + Thymidine <-> Thymine + deoxyribose-1-phosphate  (cytosol)

21. 5,6-Dihydrothymine:NAD+ oxidoreductase, EC 1.3.1.1
   NADH + H+ + Thymine -> NAD + Dihydrothymine  (cytosol)

22. Nucleoside:purine(pyrimidine) deoxy-D-ribosyltransferase, EC 2.4.2.6
   Thymidine + Base <-> Thymine + 2-Deoxy-D-ribosyl-base  (cytosol)

23. Cytidine:orthophosphate alpha-D-ribosyltransferase, EC 2.4.2.2
   Phosphate + H+ + Cytidine <-> Cytosine + Ribose 1-phosphate  (cytosol)

24. Cytidine-5'-monophosphate phosphoribo(deoxyribo)hydrolase, EC 3.2.2.10
   H2O + CMP <-> ribose-5-phosphate + Cytosine  (cytosol)

25. dGTP:uridine 5'-phosphotransferase, EC 2.7.1.48
   dGTP + Uridine -> UMP + dGDP  (cytosol)

26. dUTP:uridine 5'-phosphotransferase, EC 2.7.1.48
   Uridine + dUTP -> UMP + dUDP  (cytosol)

27. ATP:dTMP phosphotransferase, EC 2.7.4.4, 2.7.4.9
   ATP + dUMP <-> ADP + dUDP  (cytosol)

28. ATP:nucleoside-diphosphate phosphatransferase, EC 2.7.4.6
   ATP + dUDP <-> ADP + dUTP  (cytosol)

29. dUTP nucleotidohydrolase, EC 3.6.1.19, 3.6.1.23
   H2O + dUTP -> PPi + dUMP  (cytosol)

30. 5'-nucleotidase (dUMP), EC 3.1.3.5, 3.1.3.5
   H2O + dUMP -> Phosphate + H+ + Deoxyuridine  (cytosol)

31. ATP:deoxyuridine 5'-phosphotransferase, EC 2.7.1.21
   ATP + Deoxyuridine -> ADP + dUMP  (cytosol)

32. dUTP:cytidine 5'-phosphotransferase, EC 2.7.1.48
   dUTP + Cytidine -> CMP + dUDP  (cytosol)

33. Ribonucleotide reductase: UTP, EC 1.17.4.2
   UTP + trdrd -> H2O + dUTP + trdox  (cytosol)

34. UDPglucose pyrophosphohydrolase, EC 3.6.1.8, 3.6.1.9, 3.6.1.45
   H2O + UDP-glucose -> Glucose-1-phosphate + UMP  (cytosol)

35. Cytidine-5'-monophosphate phosphohydrolase, EC 3.1.3.5, 3.1.3.5
   H2O + CMP -> Phosphate + H+ + Cytidine  (cytosol)

36. ATP:cytidine 5'-phosphotransferase, EC 2.7.1.48
   ATP + Cytidine -> ADP + CMP  (cytosol)

37. GTP:cytidine 5'-phosphotransferase, EC 2.7.1.48
   GTP + Cytidine -> GDP + CMP  (cytosol)

38. ITP:cytidine 5'-phosphotransferase, EC 2.7.1.48
   ITP + Cytidine -> CMP + IDP  (cytosol)

39. Cytidine aminohydrolase, EC 3.5.4.5
   H2O + H+ + Cytidine -> NH3 + Uridine  (cytosol)

40. dGTP:cytidine 5'-phosphotransferase, EC 2.7.1.48
   dGTP + Cytidine -> CMP + dGDP  (cytosol)

41. ATP:CMP phosphotransferase, EC 2.7.4.14
   ATP + CMP <-> ADP + CDP  (cytosol)

42. Carbon-dioxide:L-glutamine amido-ligase (ADP-forming,, EC 6.3.5.5
   H2O + 2 ATP + L-Glutamine + H2CO3 -> 2 ADP + Phosphate + L-Glutamate + H+ + Carbamoylphosphate  (cytosol)

43. Carbamoyl-phosphate:L-aspartate carbamoyltransferase, EC 2.1.3.2
   L-Aspartate + Carbamoylphosphate -> Phosphate + 2 H+ + N-Carbamoyl-L-aspartate  (cytosol)

44. (S)-Dihydroorotate amidohydrolase, EC 3.5.2.3
   H2O + S-Dihydroorotate <-> H+ + N-Carbamoyl-L-aspartate  (cytosol)

45. N-Carbamoyl-beta-alanine amidohydrolase, EC 3.5.1.6
   H2O + 2 H+ + 3-Ureidopropanoate -> CO2 + NH3 + beta-Alanine  (cytosol)

46. P1,P4-Bis(5'-nucleosyl)-tetraphosphate nucleotidohydrolase, EC 3.6.1.17
   H2O + UppppU -> UTP + UMP  (cytosol)

47. (S)-Dihydroorotate:(acceptor) oxidoreductase, EC 1.3.1.14, 1.3.99.11, 1.3.3.2
   NADH + H+ + Orotate -> NAD + S-Dihydroorotate  (cytosol)

48. Orotidine-5'-phosphate:pyrophosphate phosphoribosyltransferase, EC 2.4.2.10
   PRPP + Orotate -> PPi + Orotidylic acid  (cytosol)

49. ATP:dTMP phosphotransferase, EC 2.7.4.12, 2.7.4.9
   ATP + dTMP <-> ADP + dTDP  (cytosol)

50. Deoxycytidine aminohydrolase, EC 3.5.4.14, 3.5.4.5
   H2O + H+ + Deoxycytidine -> NH3 + Deoxyuridine  (cytosol)

51. 2',3'-Cyclic UMP 3'-nucleotidohydrolase, EC 3.1.4.16
   H2O + 2',3'-Cyclic UMP -> 3'-UMP  (cytosol)

52. Uridine 3'-monophosphate phosphohydrolase, EC 3.1.3.6
   H2O + 3'-UMP -> Phosphate + H+ + Uridine  (cytosol)

53. 2',3'-Cyclic CMP 3'-nucleotidohydrolase, EC 3.1.4.16
   H2O + 2',3'-Cyclic CMP -> 3'-CMP  (cytosol)

54. Cytidine 3'-phosphate phosphohydrolase, EC 3.1.3.6
   H2O + 3'-CMP -> Phosphate + H+ + Cytidine  (cytosol)

55. 3-Ureidoisobutyrate amidohydrolase, EC 3.5.1.6
   H2O + 2 H+ + 3-Ureidoisobutyrate -> CO2 + NH3 + 3-Aminoisobutanoate  (cytosol)

56. TRDR, EC 1.6.4.5, 1.8.1.9
   NADP + trdrd -> NADPH + H+ + trdox  (cytosol)

57. 2'-Deoxyuridine 5'-diphosphate:oxidized-thioredoxin, EC 1.17.4.1
   UDP + trdrd -> H2O + dUDP + trdox  (cytosol)